Thiamine metabolism - Candidatus Methylopumilus rimovensis
KEGG pathway mrk00730
Organism: Candidatus Methylopumilus rimovensis (Prokaryotes > Bacteria > Betaproteobacteria > Methylopumilus)
Genes are placed on KEGG's reference pathway by orthology. The organism may not use every step.
Only part of this genome's gene assignments is listed here.
Class: Metabolism > Metabolism of cofactors and vitamins

[Reactions]
* Aminoimidazole ribotide => 4-Amino-2-methyl-5-(phosphooxymethyl)pyrimidine. Aminoimidazole ribotide + S-Adenosyl-L-methionine <=> 4-Amino-2-methyl-5-(phosphooxymethyl)pyrimidine + 5'-Deoxyadenosine + L-Methionine + Formate + CO (R03472, EC 4.1.99.17). Catalysed by phosphomethylpyrimidine synthase: thiC (FIT61_00470).
* Thiamin monophosphate => Thiamin diphosphate. ATP + Thiamin monophosphate <=> ADP + Thiamin diphosphate (R00617, EC 2.7.4.16). Catalysed by thiamine-monophosphate kinase: thiL (FIT61_01640).
